Organism: Trifolium pratense
Source: MapMan bin assignment (PLAZA 5.0)

Genes assigned to this bin (1):
- TPR.G19359

MapMan bin: Cell cycle organisation > mitosis and meiosis > sister chromatid separation > cohesin dissociation > centromeric cohesion protection factor (PANS1)
Identifier: 13.3.4.4.1
Parent bin: Cell cycle organisation > mitosis and meiosis > sister chromatid separation > cohesin dissociation
